Organism: Allium sativum
Source: MapMan bin assignment (PLAZA 5.0)

Arp2/3 polymerization initiation complex (11):
Asa2G04464, Asa3G00671, Asa3G02206, Asa5G00383, Asa5G04183, Asa6G03745, Asa7G02121, Asa7G02122, Asa7G05873, Asa7G07288, Asa8G02342

SCAR/WAVE ARP2/3-activating complex (10):
Asa2G04301, Asa8G04858, Asa8G00959, Asa5G01486, Asa3G01339, Asa7G03780, Asa1G00804, Asa3G04768, Asa5G03509, Asa6G01759

Profilin nucleation protein (12):
Asa0G03295, Asa8G04358, Asa8G01005, Asa6G07082, Asa5G00374, Asa1G02421, Asa6G00437, Asa3G03559, Asa6G05677, Asa6G00878, Asa3G03557, Asa7G02152

Fimbrin factor (8):
Asa2G03849, Asa0G04452, Asa5G01911, Asa0G05124, Asa7G06646, Asa7G06644, Asa0G05123, Asa8G02755

Villin factor (9):
Asa6G00162, Asa6G00163, Asa7G05191, Asa3G01135, Asa1G01978, Asa3G03423, Asa1G03967, Asa6G01966, Asa2G03478

Formin filament elongation factor activities (21):
Asa0G01992 Asa0G02398 Asa2G01300 Asa2G03962 Asa4G04950 Asa4G05363 Asa5G01582 Asa5G03603 Asa5G04898 Asa6G00256 Asa6G00304 Asa6G02543 Asa6G05913 Asa7G04546 Asa7G04549 Asa7G05750 Asa7G06690 Asa8G01142 Asa8G03644 Asa8G04976 Asa8G06215

Capping protein heterodimer (4):
Asa1G04402, Asa1G04406, Asa3G02213, Asa4G00167

Factor (18):
Asa1G01893, Asa1G03356, Asa2G00100, Asa2G01435, Asa2G03739, Asa2G05705, Asa2G06603, Asa5G04894, Asa5G05620, Asa6G03656, Asa6G05213, Asa6G06263, Asa7G01932, Asa7G02958, Asa7G06436, Asa7G06851, Asa8G00732, Asa8G00948

MapMan bin: Cytoskeleton organisation > microfilament network > actin polymerisation
Identifier: 20.2.2
Parent bin: Cytoskeleton organisation > microfilament network
Child terms with annotated genes: Cytoskeleton organisation > microfilament network > actin polymerisation > Arp2/3 actin polymerization initiation complex (11); Cytoskeleton organisation > microfilament network > actin polymerisation > SCAR/WAVE ARP2/3-activating complex (10); Cytoskeleton organisation > microfilament network > actin polymerisation > profilin actin nucleation protein (12); Cytoskeleton organisation > microfilament network > actin polymerisation > fimbrin actin-crosslinking factor (8); Cytoskeleton organisation > microfilament network > actin polymerisation > villin actin-crosslinking factor (9); Cytoskeleton organisation > microfilament network > actin polymerisation > formin actin filament elongation factor activities (21); Cytoskeleton organisation > microfilament network > actin polymerisation > actin capping protein heterodimer (4); Cytoskeleton organisation > microfilament network > actin polymerisation > actin-depolymerizing factor (ADF) (18)
